Butanoate metabolism - Enterobacter kobei ENHKU01
KEGG pathway eno00650
Organism: Enterobacter kobei ENHKU01 (Prokaryotes > Bacteria > Enterobacteria > Enterobacter)
Genes are placed on KEGG's reference pathway by orthology. The organism may not use every step.
Class: Metabolism > Carbohydrate metabolism

GABA (gamma-Aminobutyrate) shunt (module M00027, partly present)
1. L-Glutamate => 4-Aminobutanoate. Reaction R00261. No gene is listed for this step.
2. 4-Aminobutanoate <=> Succinate semialdehyde. 4-Aminobutanoate + 2-Oxoglutarate <=> Succinate semialdehyde + L-Glutamate (R01648, EC 2.6.1.19). Catalysed by 4-aminobutyrate aminotransferase: ECENHK_01450, ECENHK_09920; 4-aminobutyrate aminotransferase / (S)-3-amino-2-methylpropionate transaminase / 5-aminovalerate transaminase: ECENHK_14340.
3. Succinate semialdehyde => Succinate. Succinate semialdehyde + NAD+ + H2O <=> Succinate + NADH + H+ (R00713, EC 1.2.1.16, 1.2.1.24). Catalysed by succinate-semialdehyde dehydrogenase / glutarate-semialdehyde dehydrogenase: ECENHK_03050, ECENHK_19915; succinate-semialdehyde dehydrogenase: ECENHK_11030. Alternatively: Succinate semialdehyde + NADP+ + H2O <=> Succinate + NADPH + H+ (R00714, EC 1.2.1.16, 1.2.1.79). Catalysed by succinate-semialdehyde dehydrogenase / glutarate-semialdehyde dehydrogenase: ECENHK_03050, ECENHK_19915; succinate-semialdehyde dehydrogenase: ECENHK_11030.

Further reactions
* Acetyl-CoA <=> Acetoacetyl-CoA. 2 Acetyl-CoA <=> CoA + Acetoacetyl-CoA (R00238, EC 2.3.1.9). Catalysed by acetyl-CoA C-acetyltransferase: ECENHK_09225, ECENHK_18080.
* Acetoacetate <=> (R)-3-Hydroxybutanoate. (R)-3-Hydroxybutanoate + NAD+ <=> Acetoacetate + NADH + H+ (R01361, EC 1.1.1.30). Catalysed by 3-hydroxybutyrate dehydrogenase: ECENHK_09215.
* Acetoacetate <=> Acetoacetyl-CoA. Succinyl-CoA + Acetoacetate <=> Succinate + Acetoacetyl-CoA (R00410, EC 2.8.3.5). Catalysed by 3-oxoacid CoA-transferase subunit A: ECENHK_09235; 3-oxoacid CoA-transferase subunit B: ECENHK_09230.
* Succinate <=> Fumarate. Quinone + Succinate <=> Hydroquinone + Fumarate (R02164, EC 1.3.5.1). Catalysed by succinate dehydrogenase flavoprotein subunit: sdhA (ECENHK_06605); succinate dehydrogenase iron-sulfur subunit: sdhB (ECENHK_06610); succinate dehydrogenase cytochrome b subunit: sdhC (ECENHK_06595); succinate dehydrogenase membrane anchor subunit: sdhD (ECENHK_06600); succinate dehydrogenase flavoprotein subunit: ECENHK_02005; succinate dehydrogenase iron-sulfur subunit: ECENHK_02000; succinate dehydrogenase subunit C: ECENHK_01995; succinate dehydrogenase subunit D: ECENHK_01990.
* Pyruvate => Acetyl-CoA. Acetyl-CoA + Formate <=> CoA + Pyruvate (R00212, EC 2.3.1.54). Catalysed by formate C-acetyltransferase: ECENHK_07610, ECENHK_19380.
* Pyruvate => (S)-2-Acetolactate. (S)-2-Acetolactate + CO2 <=> 2 Pyruvate (R00226, EC 2.2.1.6). Catalysed by acetolactate synthase I/II/III large subunit: ECENHK_00395, ECENHK_03790, ECENHK_05925, ECENHK_18415, ECENHK_21490; acetolactate synthase I/III small subunit: ECENHK_00400, ilvH (ECENHK_03795); acetolactate synthase II small subunit: ilvM (ECENHK_21485).
* (S)-2-Acetolactate => (R)-Acetoin. (S)-2-Acetolactate <=> (R)-Acetoin + CO2 (R02948, EC 4.1.1.5). Catalysed by acetolactate decarboxylase: ECENHK_05920.
* (R)-Acetoin <=> (R,R)-Butane-2,3-diol. (R,R)-Butane-2,3-diol + NAD+ <=> (R)-Acetoin + NADH + H+ (R02946, EC 1.1.1.4). Catalysed by meso-butanediol dehydrogenase / (S,S)-butanediol dehydrogenase / diacetyl reductase: ECENHK_05930.
* Diacetyl => (R)-Acetoin. (R)-Acetoin + NAD+ <=> Diacetyl + NADH + H+ (R02855, EC 1.1.1.303). Catalysed by meso-butanediol dehydrogenase / (S,S)-butanediol dehydrogenase / diacetyl reductase: ECENHK_05930.
* Diacetyl => (S)-Acetoin. Diacetyl + NADH + H+ <=> (S)-Acetoin + NAD+ (R09078, EC 1.1.1.304). Catalysed by meso-butanediol dehydrogenase / (S,S)-butanediol dehydrogenase / diacetyl reductase: ECENHK_05930.
* (S)-Acetoin <=> (S,S)-Butane-2,3-diol. (S,S)-Butane-2,3-diol + NAD+ <=> (S)-Acetoin + NADH + H+ (R03707, EC 1.1.1.76). Catalysed by meso-butanediol dehydrogenase / (S,S)-butanediol dehydrogenase / diacetyl reductase: ECENHK_05930.
* Pyruvate => Acetyl-CoA. 2 Reduced ferredoxin + Acetyl-CoA + CO2 + 2 H+ <=> 2 Oxidized ferredoxin + Pyruvate + CoA (R01196, EC 1.2.7.1). Catalysed by pyruvate-ferredoxin/flavodoxin oxidoreductase: ECENHK_11755.
* Butanal => Butanoyl-CoA. Butanal + CoA + NAD+ <=> Butanoyl-CoA + NADH + H+ (R01172, EC 1.2.1.10). Catalysed by acetaldehyde dehydrogenase / alcohol dehydrogenase: ECENHK_12810.
* Crotonoyl-CoA <=> (S)-3-Hydroxybutanoyl-CoA. (S)-3-Hydroxybutanoyl-CoA <=> Crotonoyl-CoA + H2O (R03026, EC 4.2.1.17). Catalysed by enoyl-CoA hydratase: ECENHK_10330; 3-hydroxyacyl-CoA dehydrogenase / enoyl-CoA hydratase / 3-hydroxybutyryl-CoA epimerase: fadJ (ECENHK_15745); 3-hydroxyacyl-CoA dehydrogenase / enoyl-CoA hydratase / 3-hydroxybutyryl-CoA epimerase / enoyl-CoA isomerase: fadB (ECENHK_21130).
* (S)-3-Hydroxybutanoyl-CoA <=> Acetoacetyl-CoA. (S)-3-Hydroxybutanoyl-CoA + NAD+ <=> Acetoacetyl-CoA + NADH + H+ (R01975, EC 1.1.1.35). Catalysed by 3-hydroxyacyl-CoA dehydrogenase / enoyl-CoA hydratase / 3-hydroxybutyryl-CoA epimerase: fadJ; 3-hydroxyacyl-CoA dehydrogenase / enoyl-CoA hydratase / 3-hydroxybutyryl-CoA epimerase / enoyl-CoA isomerase: fadB.
* (S)-3-Hydroxybutanoyl-CoA <=> Acetoacetyl-CoA. (S)-3-Hydroxybutanoyl-CoA + NADP+ <=> Acetoacetyl-CoA + NADPH + H+ (R01976, EC 1.1.1.157). Catalysed by 3-hydroxybutyryl-CoA dehydrogenase: ECENHK_10340.
* (S)-3-Hydroxybutanoyl-CoA <=> (R)-3-Hydroxybutanoyl-CoA (R03276, EC 5.1.2.3). Catalysed by 3-hydroxyacyl-CoA dehydrogenase / enoyl-CoA hydratase / 3-hydroxybutyryl-CoA epimerase: fadJ; 3-hydroxyacyl-CoA dehydrogenase / enoyl-CoA hydratase / 3-hydroxybutyryl-CoA epimerase / enoyl-CoA isomerase: fadB.
* 4-Hydroxybutanoic acid <=> Succinate semialdehyde. 4-Hydroxybutanoic acid + NAD+ <=> Succinate semialdehyde + NADH + H+ (R01644, EC 1.1.1.61). Catalysed by 4-hydroxybutyrate dehydrogenase / sulfolactaldehyde 3-reductase: ECENHK_21935.
* meso-2,3-Butanediol <=> (R)-Acetoin. meso-2,3-Butanediol + NAD+ <=> (R)-Acetoin + NADH + H+ (R10505, EC 1.1.1.-). Catalysed by meso-butanediol dehydrogenase / (S,S)-butanediol dehydrogenase / diacetyl reductase: ECENHK_05930.

Compounds on the reference map, across all species
Pyruvate; Acetyl-CoA; L-Glutamate; 2-Oxoglutarate; Succinate; Succinyl-CoA; Fumarate; Methanol; Butanoyl-CoA; Acetoacetate; Acetone; Succinate semialdehyde; Butanoic acid; Acetoacetyl-CoA; 4-Aminobutanoate; (S)-3-Hydroxy-3-methylglutaryl-CoA; (R)-Malate; Diacetyl; (R)-Acetoin; Crotonoyl-CoA; 4-Hydroxybutanoic acid; (R)-3-Hydroxybutanoate; (S)-3-Hydroxybutanoyl-CoA; Maleic acid; Butanal; (S)-Acetoin; Propan-2-ol; Vinylacetyl-CoA; Glutaconyl-1-CoA; Butanoylphosphate; 2-Hydroxyglutarate; (R,R)-Butane-2,3-diol; (S,S)-Butane-2,3-diol; 2-Hydroxyglutaryl-CoA; (R)-3-Hydroxybutanoyl-CoA; (R)-3-((R)-3-Hydroxybutanoyloxy)butanoate; (S)-2-Acetolactate; 1-Butanol; Poly-beta-hydroxybutyrate; 3-Butynoate; 3-Butyn-1-al; 3-Butyn-1-ol; 4-Hydroxybutyryl-CoA; Methyl acetate; meso-2,3-Butanediol; Propane; Butane

Related pathways
* Glycolysis / Gluconeogenesis; Citrate cycle (TCA cycle); Alanine, aspartate and glutamate metabolism; Arginine and proline metabolism; Pyruvate metabolism; Vitamin B6 metabolism
